Propanoate metabolism - Verrucosispora sp. NA02020
KEGG pathway ver00640
Organism: Verrucosispora sp. NA02020 (Prokaryotes > Bacteria > Actinomycetota > Micromonospora)
The steps and any description are KEGG's general ones. This genome's genes are matched to them by orthology.
Class: Metabolism > Carbohydrate metabolism

[Reactions]
- Propanoyl-CoA <=> Propenoyl-CoA. Propanoyl-CoA + Oxygen <=> Propenoyl-CoA + Hydrogen peroxide (R12356, EC 1.3.3.6). Catalysed by acyl-CoA oxidase: HUT12_11190.
- Propenoyl-CoA <=> 3-Hydroxypropionyl-CoA. 3-Hydroxypropionyl-CoA <=> Propenoyl-CoA + H2O (R03045, EC 4.2.1.17). Catalysed by enoyl-CoA hydratase: HUT12_07275.
- 3-Oxopropanoate => Acetyl-CoA. 3-Oxopropanoate + CoA + NAD+ <=> Acetyl-CoA + CO2 + NADH + H+ (R00705, EC 1.2.1.18, 1.2.1.27). Catalysed by malonate-semialdehyde dehydrogenase (acetylating) / methylmalonate-semialdehyde dehydrogenase: HUT12_12425, HUT12_22105.
- 3-Oxopropanoate => Acetyl-CoA. 3-Oxopropanoate + CoA + NADP+ <=> Acetyl-CoA + CO2 + NADPH + H+ (R00706, EC 1.2.1.18). Catalysed by malonate-semialdehyde dehydrogenase (acetylating) / methylmalonate-semialdehyde dehydrogenase: HUT12_12425, HUT12_22105.
- Propanoyl-CoA => (S)-Methylmalonyl-CoA. ATP + Propanoyl-CoA + HCO3- <=> ADP + Orthophosphate + (S)-Methylmalonyl-CoA (R01859, EC 6.4.1.3). Catalysed by acetyl-CoA/propionyl-CoA/long-chain acyl-CoA carboxylase, biotin carboxylase, biotin carboxyl carrier protein: HUT12_04370; propionyl-CoA/long-chain acyl-CoA carboxylase carboxyl transferase subunit: HUT12_04435.
- (S)-Methylmalonyl-CoA <=> (R)-Methylmalonyl-CoA. (R)-Methylmalonyl-CoA <=> (S)-Methylmalonyl-CoA (R02765, EC 5.1.99.1). Catalysed by methylmalonyl-CoA/ethylmalonyl-CoA epimerase: mce (HUT12_26600).
- (R)-Methylmalonyl-CoA <=> Succinyl-CoA (R00833, EC 5.4.99.2). Catalysed by methylmalonyl-CoA mutase, N-terminal domain: HUT12_04300.
- (Z)-But-2-ene-1,2,3-tricarboxylate <=> (2S,3R)-3-Hydroxybutane-1,2,3-tricarboxylate. (2S,3R)-3-Hydroxybutane-1,2,3-tricarboxylate <=> (Z)-But-2-ene-1,2,3-tricarboxylate + H2O (R04425, EC 4.2.1.99). Catalysed by aconitate hydratase A / 2-methylisocitrate dehydratase: HUT12_22440.
- (2S,3R)-3-Hydroxybutane-1,2,3-tricarboxylate <=> Succinate. (2S,3R)-3-Hydroxybutane-1,2,3-tricarboxylate <=> Pyruvate + Succinate (R00409, EC 4.1.3.30). Catalysed by isocitrate/methylisocitrate lyase: aceA (HUT12_16260).
- Propanoyl-CoA <=> Propionyladenylate. Propionyladenylate + CoA <=> AMP + Propanoyl-CoA (R00926, EC 6.2.1.1). Catalysed by acetyl-CoA synthetase: acs (HUT12_02590).
- Propionyladenylate <=> Propanoate. ATP + Propanoate <=> Diphosphate + Propionyladenylate (R01354, EC 6.2.1.1). Catalysed by acetyl-CoA synthetase: acs.
- Propanoyl phosphate <=> Propanoyl-CoA. Propanoyl-CoA + Orthophosphate <=> Propanoyl phosphate + CoA (R00921, EC 2.3.1.8). Catalysed by phosphate acetyltransferase: pta (HUT12_27175).
- Thiamin diphosphate + 2-Oxobutanoate => 2-(alpha-Hydroxypropyl)thiamine diphosphate. 2-Oxobutanoate + Thiamin diphosphate <=> 2-(alpha-Hydroxypropyl)thiamine diphosphate + CO2 (R10996, EC 1.2.4.4). Catalysed by 2-oxoisovalerate dehydrogenase E1 component subunit alpha: pdhA (HUT12_00585), pdhA (HUT12_20510); 2-oxoisovalerate dehydrogenase E1 component subunit beta: HUT12_00580, HUT12_20505; 2-oxoisovalerate dehydrogenase E1 component: HUT12_25375.
- 2-(alpha-Hydroxypropyl)thiamine diphosphate + Enzyme N6-(lipoyl)lysine <=> Enzyme N6-(S-propyldihydrolipoyl)lysine + Thiamin diphosphate (R10997, EC 1.2.4.4). Catalysed by 2-oxoisovalerate dehydrogenase E1 component subunit alpha: pdhA; 2-oxoisovalerate dehydrogenase E1 component subunit beta: HUT12_00580, HUT12_20505; 2-oxoisovalerate dehydrogenase E1 component: HUT12_25375.
- Enzyme N6-(S-propyldihydrolipoyl)lysine => Enzyme N6-(dihydrolipoyl)lysine + Propanoyl-CoA. Propanoyl-CoA + Enzyme N6-(dihydrolipoyl)lysine <=> CoA + Enzyme N6-(S-propyldihydrolipoyl)lysine (R10998, EC 2.3.1.168). Catalysed by 2-oxoisovalerate dehydrogenase E2 component (dihydrolipoyl transacylase): HUT12_00575, HUT12_20500.
- Enzyme N6-(dihydrolipoyl)lysine => Enzyme N6-(lipoyl)lysine. Enzyme N6-(dihydrolipoyl)lysine + NAD+ <=> Enzyme N6-(lipoyl)lysine + NADH + H+ (R07618, EC 1.8.1.4). Catalysed by dihydrolipoyl dehydrogenase: lpdA (HUT12_24875).
- Propanoate <=> Propanoyl phosphate. ATP + Propanoate <=> ADP + Propanoyl phosphate (R01353, EC 2.7.2.1). Catalysed by acetate kinase: HUT12_27180.
- beta-Alanine <=> 3-Oxopropanoate. beta-Alanine + 2-Oxoglutarate <=> 3-Oxopropanoate + L-Glutamate (R00908, EC 2.6.1.19). Catalysed by 4-aminobutyrate aminotransferase: HUT12_22110; 4-aminobutyrate aminotransferase / (S)-3-amino-2-methylpropionate transaminase / 5-aminovalerate transaminase: gabT (HUT12_05765).
- Acetyl-CoA => Malonyl-CoA. ATP + Acetyl-CoA + HCO3- <=> ADP + Orthophosphate + Malonyl-CoA (R00742, EC 6.4.1.2). Catalysed by acetyl-CoA carboxylase, biotin carboxylase subunit: HUT12_00170, HUT12_20610; acetyl-CoA carboxylase biotin carboxyl carrier protein: accB (HUT12_20615), HUT12_27295; acetyl-CoA/propionyl-CoA/long-chain acyl-CoA carboxylase, biotin carboxylase, biotin carboxyl carrier protein: HUT12_04370.
- (S)-Methylmalonate semialdehyde => Propanoyl-CoA. (S)-Methylmalonate semialdehyde + CoA + NAD+ <=> Propanoyl-CoA + CO2 + NADH + H+ (R00935, EC 1.2.1.27). Catalysed by malonate-semialdehyde dehydrogenase (acetylating) / methylmalonate-semialdehyde dehydrogenase: HUT12_12425, HUT12_22105.
- Succinate <=> Succinyl-CoA. ATP + Succinate + CoA <=> ADP + Orthophosphate + Succinyl-CoA (R00405, EC 6.2.1.5). Catalysed by succinyl-CoA synthetase alpha subunit: sucD (HUT12_27820); succinyl-CoA synthetase beta subunit: sucC (HUT12_27825).

[Compounds on the reference map, across all species]
Acetyl-CoA; Succinate; Thiamin diphosphate; Malonyl-CoA; Succinyl-CoA; beta-Alanine; Propanoyl-CoA; 2-Oxobutanoate; Glycerone phosphate; Propanoate; (S)-Lactate; 3-Oxopropanoate; (S)-Lactaldehyde; Propanal; Acrylic acid; Methylglyoxal; Propane-1,2-diol; (S)-Methylmalonyl-CoA; Propynoate; Lactoyl-CoA; Propenoyl-CoA; 3-Hydroxypropanoate; (R)-Methylmalonyl-CoA; Methylmalonate; 2-Methylcitrate; beta-Alanyl-CoA; Propanoyl phosphate; (Z)-But-2-ene-1,2,3-tricarboxylate; (2S,3R)-3-Hydroxybutane-1,2,3-tricarboxylate; Hydroxyacetone; 3-Hydroxypropionyl-CoA; Propane-1-ol; Propionyladenylate; 2-Hydroxybutanoic acid; 3-Oxopropionyl-CoA; (S)-Methylmalonate semialdehyde; Enzyme N6-(lipoyl)lysine; Enzyme N6-(dihydrolipoyl)lysine; 2-(alpha-Hydroxypropyl)thiamine diphosphate; Enzyme N6-(S-propyldihydrolipoyl)lysine; 2-Methyl-trans-aconitate

[Related pathways]
- Glycolysis / Gluconeogenesis; Citrate cycle (TCA cycle); Glycine, serine and threonine metabolism; Cysteine and methionine metabolism; Valine, leucine and isoleucine degradation; beta-Alanine metabolism; Pyruvate metabolism; C5-Branched dibasic acid metabolism; Pantothenate and CoA biosynthesis
